AGORA2 Caecibacter massiliensis DSM 100188: Fructose and mannose metabolism
Organism: Caecibacter massiliensis DSM 100188
7 reactions and 7 genes.

- D-Fructose 1-phosphate ⇌ Dihydroxyacetone phosphate + D-Glyceraldehyde in the cytosol. D-Fructose 1-Phosphate D-Glyceraldehyde-3-Phosphate-Lyase (EC 4.1.2.13), encoded by BQ2660_RS01600 or BQ2660_RS09980.
- ATP + D-Mannose → ADP + H+ + D-Mannose 6-phosphate in the cytosol. Hexokinase (D-Mannose:ATP) (EC 2.7.1.1, 2.7.1.7), encoded by BQ2660_RS04735.
- D-Mannose 6-phosphate ⇌ D-Fructose 6-phosphate in the cytosol. Mannose-6-Phosphate Isomerase (EC 5.3.1.8), encoded by BQ2660_RS11825.
- D-Fructose 6-phosphate + phosphate → Acetyl phosphate + D-Erythrose 4-phosphate + H2O in the cytosol. D-Fructose-6-phosphate D-erythrose-4-phosphate-lyase (EC 4.1.2.22), encoded by BQ2660_RS07010.
- D-Mannose 1-phosphate ⇌ D-Mannose 6-phosphate in the cytosol. Phosphomannomutase (EC 5.4.2.8), encoded by BQ2660_RS02665 or BQ2660_RS11820.
- GTP + H+ + D-Mannose 1-phosphate → GDP-alpha-D-mannose(2-) + Diphosphate in the cytosol. mannose-1-phosphate guanylyltransferase (EC 2.7.7.13), encoded by BQ2660_RS11825.
- GDP + H+ + D-Mannose 1-phosphate → GDP-alpha-D-mannose(2-) + phosphate in the cytosol. Mannose-1-Phosphate Guanylyltransferase (GDP) (EC 2.7.7.22), encoded by BQ2660_RS11825.